A KEGG organism pathway
Organism: Streptomyces glaucescens (Prokaryotes > Bacteria > Actinomycetota > Streptomyces)
Derived from the reference map by orthology, which does not show that the pathway is active here.

[Genes]
* ssb2 (SGLAU_16895): Single-stranded DNA-binding protein 2 [K03111]
* ssb1 (SGLAU_12250): Single-stranded DNA-binding protein 1 [K03111]
* recF (SGLAU_17045): DNA replication and repair protein RecF [K03629]
* recO (SGLAU_11470): DNA repair protein RecO [K03584]
* recR (SGLAU_18300): Recombination protein RecR [K06187]
* recA (SGLAU_24855): Protein RecA [K03553]
* polA (SGLAU_09060): DNA polymerase I [K02335; EC 2.7.7.7]
* ruvA (SGLAU_06125): Holliday junction ATP-dependent DNA helicase RuvA [K03550]
* ruvB (SGLAU_06120): Holliday junction ATP-dependent DNA helicase RuvB [K03551; EC 5.6.2.4]
* ruvC (SGLAU_06130): Crossover junction endodeoxyribonuclease RuvC [K01159; EC 3.1.21.10]
* recG (SGLAU_23995): ATP-dependent DNA helicase RecG [K03655; EC 5.6.2.4]
* SGLAU_12495: RecD/TraA family helicase [K03581; EC 3.1.11.5]
* dnaE (SGLAU_09360): DNA polymerase III subunit alpha [K02337; EC 2.7.7.7]
* dnaN (SGLAU_17035): DNA polymerase III subunit beta [K02338; EC 2.7.7.7]
* SGLAU_16360: DNA polymerase subunit [K02343; EC 2.7.7.7]
* SGLAU_11680: DNA polymerase III, delta subunit [K02340; EC 2.7.7.7]
* SGLAU_18615: DNA polymerase III subunit delta' [K02341; EC 2.7.7.7]
* SGLAU_08120: DNA polymerase III epsilon subunit [K02342; EC 2.7.7.7]
* SGLAU_26175: DNA polymerase III subunit epsilon [K02342; EC 2.7.7.7]
* SGLAU_03640: hypothetical protein [K02342; EC 2.7.7.7]
* SGLAU_06200: exonuclease [K02342; EC 2.7.7.7]
* SGLAU_05920: primosome assembly protein PriA [K04066; EC 5.6.2.4]

The pathway described above: Homologous recombination - Streptomyces glaucescens
KEGG pathway sgu03440
Class: Genetic Information Processing > Replication and repair

Homologous recombination (HR) is essential for the accurate repair of DNA double-strand breaks (DSBs), potentially lethal lesions. HR takes place in the late S-G2 phase of the cell cycle and involves the generation of a single-stranded region of DNA, followed by strand invasion, formation of a Holliday junction, DNA synthesis using the intact strand as a template, branch migration and resolution. It is investigated that RecA/Rad51 family proteins play a central role. The breast cancer susceptibility protein Brca2 and the RecQ helicase BLM (Bloom syndrome mutated) are tumor suppressors that maintain genome integrity, at least in part, through HR.
